# Pyruvate metabolism - Thiobacillus denitrificans
KEGG pathway tbd00620
Organism: Thiobacillus denitrificans (Prokaryotes > Bacteria > Betaproteobacteria > Thiobacillus)
Projected from a reference pathway through KEGG orthologs, so not all of it need apply to this organism.
Class: Metabolism > Carbohydrate metabolism

Pyruvate oxidation, pyruvate => acetyl-CoA (module M00307, complete in this genome):
Step 1: Pyruvate + Thiamin diphosphate => 2-(alpha-Hydroxyethyl)thiamine diphosphate. Pyruvate + Thiamin diphosphate <=> 2-(alpha-Hydroxyethyl)thiamine diphosphate + CO2 (R00014, EC 1.2.4.1). Catalysed by pyruvate dehydrogenase E1 component subunit alpha: Tbd_0655; pyruvate dehydrogenase E1 component subunit beta: Tbd_0654.
Step 2: 2-(alpha-Hydroxyethyl)thiamine diphosphate + Enzyme N6-(lipoyl)lysine <=> [Dihydrolipoyllysine-residue acetyltransferase] S-acetyldihydrolipoyllysine + Thiamin diphosphate (R03270, EC 1.2.4.1). Catalysed by pyruvate dehydrogenase E1 component subunit alpha: Tbd_0655; pyruvate dehydrogenase E1 component subunit beta: Tbd_0654.
Step 3: [Dihydrolipoyllysine-residue acetyltransferase] S-acetyldihydrolipoyllysine <=> Acetyl-CoA + Enzyme N6-(dihydrolipoyl)lysine. Reaction R02569. No gene is listed for this step.
Alternative to steps 1-3: Pyruvate => Acetyl-CoA. Pyruvate + CoA + NAD+ <=> Acetyl-CoA + CO2 + NADH + H+ (R00209, EC 1.2.1.104). Catalysed by pyruvate dehydrogenase E1 component subunit alpha: Tbd_0655; pyruvate dehydrogenase E1 component subunit beta: Tbd_0654; dihydrolipoyl dehydrogenase: Tbd_0652. Alternatively: 2 Reduced ferredoxin + Acetyl-CoA + CO2 + 2 H+ <=> 2 Oxidized ferredoxin + Pyruvate + CoA (R01196, EC 1.2.7.1). Catalysed by pyruvate-ferredoxin/flavodoxin oxidoreductase: Tbd_2468. Alternatively: Pyruvate + CoA + Oxidized flavodoxin <=> Acetyl-CoA + CO2 + Reduced flavodoxin (R10866, EC 1.2.8.1). Catalysed by pyruvate-ferredoxin/flavodoxin oxidoreductase: Tbd_2468.
Step 4: Enzyme N6-(dihydrolipoyl)lysine <=> Enzyme N6-(lipoyl)lysine. Enzyme N6-(dihydrolipoyl)lysine + NAD+ <=> Enzyme N6-(lipoyl)lysine + NADH + H+ (R07618, EC 1.8.1.4). Catalysed by dihydrolipoyl dehydrogenase: Tbd_0652.

C4-dicarboxylic acid cycle, NADP - malic enzyme type (module M00172, partly present):
Step 1: Phosphoenolpyruvate => Oxaloacetate. Orthophosphate + Oxaloacetate <=> H2O + Phosphoenolpyruvate + CO2 (R00345, EC 4.1.1.31). Catalysed by phosphoenolpyruvate carboxylase: Tbd_0630.
Step 2: Oxaloacetate <=> (S)-Malate. Reaction R00343. No gene is listed for this step.
Step 3: (S)-Malate <=> Pyruvate + CO2. (S)-Malate + NADP+ <=> Pyruvate + CO2 + NADPH + H+ (R00216, EC 1.1.1.40). Catalysed by malate dehydrogenase (oxaloacetate-decarboxylating)(NADP+): Tbd_1181.
Step 4: Pyruvate <=> Phosphoenolpyruvate. Reaction R00206. No gene is listed for this step.

Further reactions:
Acetyl phosphate <=> Acetate. ATP + Acetate <=> ADP + Acetyl phosphate (R00315, EC 2.7.2.1). Catalysed by acetate kinase: Tbd_0832.
Pyruvate <=> Phosphoenolpyruvate. ATP + Pyruvate + H2O <=> AMP + Phosphoenolpyruvate + Orthophosphate (R00199, EC 2.7.9.2). Catalysed by pyruvate, water dikinase: Tbd_0618.
Phosphoenolpyruvate => Pyruvate. ATP + Pyruvate <=> ADP + Phosphoenolpyruvate (R00200, EC 2.7.1.40). Catalysed by pyruvate kinase: pykA (Tbd_0162).
Acetyl phosphate => Acetate. Acetyl phosphate + H2O <=> Acetate + Orthophosphate (R00317, EC 3.6.1.7). Catalysed by acylphosphatase: Tbd_0859.
Acetate <=> Acetyl adenylate. ATP + Acetate <=> Diphosphate + Acetyl adenylate (R00316, EC 6.2.1.1). Catalysed by acetyl-CoA synthetase: Tbd_0504.
Acetyl adenylate <=> Acetyl-CoA. Acetyl adenylate + CoA <=> AMP + Acetyl-CoA (R00236, EC 6.2.1.1). Catalysed by acetyl-CoA synthetase: Tbd_0504.
Pyruvate => Oxaloacetate. ATP + Pyruvate + HCO3- <=> ADP + Orthophosphate + Oxaloacetate (R00344, EC 6.4.1.1). Catalysed by pyruvate carboxylase subunit A: Tbd_1555; pyruvate carboxylase subunit B: Tbd_1556.
Acetyl-CoA => Malonyl-CoA. ATP + Acetyl-CoA + HCO3- <=> ADP + Orthophosphate + Malonyl-CoA (R00742, EC 6.4.1.2). Catalysed by acetyl-CoA carboxylase, biotin carboxylase subunit: Tbd_0181; acetyl-CoA carboxylase carboxyl transferase subunit alpha: Tbd_0588; acetyl-CoA carboxylase carboxyl transferase subunit beta: Tbd_1912; acetyl-CoA carboxylase biotin carboxyl carrier protein: Tbd_0182.
Acetyl-CoA => alpha-Isopropylmalate. alpha-Isopropylmalate + CoA <=> Acetyl-CoA + 3-Methyl-2-oxobutanoic acid + H2O (R01213, EC 2.3.3.13). Catalysed by 2-isopropylmalate synthase: Tbd_1986.
Phosphoenolpyruvate => Pyruvate. Nucleoside triphosphate + Pyruvate <=> NDP + Phosphoenolpyruvate (R02320, EC 2.7.1.40). Catalysed by pyruvate kinase: pykA.
(R)-S-Lactoylglutathione => (R)-Lactate. (R)-S-Lactoylglutathione + H2O <=> Glutathione + (R)-Lactate (R01736, EC 3.1.2.6). Catalysed by hydroxyacylglutathione hydrolase: Tbd_0068, Tbd_1665.
(R)-S-Lactoylglutathione <=> Methylglyoxal. (R)-S-Lactoylglutathione <=> Glutathione + Methylglyoxal (R02530, EC 4.4.1.5). Catalysed by lactoylglutathione lyase: Tbd_2343.

Compounds on the reference map, across all species:
Pyruvate; Acetyl-CoA; Acetate; Oxaloacetate; Succinate; Formate; Thiamin diphosphate; Phosphoenolpyruvate; Malonyl-CoA; Acetaldehyde; Fumarate; (S)-Malate; (S)-Lactate; Acetyl phosphate; (R)-Lactate; Acetoacetyl-CoA; (S)-Lactaldehyde; Ethanol; Methylglyoxal; (R)-Lactaldehyde; (R)-2-Hydroxybutane-1,2,4-tricarboxylate; (R)-2-Ethylmalate; alpha-Isopropylmalate; Acetylenedicarboxylate; (R)-S-Lactoylglutathione; 2-Hydroxyethylenedicarboxylate; 2-(alpha-Hydroxyethyl)thiamine diphosphate; Acetyl adenylate; 2-Propylmalate; Enzyme N6-(lipoyl)lysine; Enzyme N6-(dihydrolipoyl)lysine; [Dihydrolipoyllysine-residue acetyltransferase] S-acetyldihydrolipoyllysine

Modules complete in this genome:
Pyruvate oxidation, pyruvate => acetyl-CoA (M00307)

Related pathways:
Glycolysis / Gluconeogenesis; Citrate cycle (TCA cycle); Fatty acid biosynthesis; Alanine, aspartate and glutamate metabolism; Glycine, serine and threonine metabolism; Valine, leucine and isoleucine biosynthesis; Lysine biosynthesis; Glyoxylate and dicarboxylate metabolism; Propanoate metabolism; Butanoate metabolism; Nicotinate and nicotinamide metabolism
